# Novobiocin biosynthesis - Bradyrhizobium septentrionale
KEGG pathway bsep00401
Organism: Bradyrhizobium septentrionale (Prokaryotes > Bacteria > Alphaproteobacteria > Bradyrhizobium)
Derived from the reference map by orthology, which does not show that the pathway is active here.
Class: Metabolism > Biosynthesis of other secondary metabolites

Reactions:
L-Tyrosine <=> 3-(4-Hydroxyphenyl)pyruvate. L-Tyrosine + 2-Oxoglutarate <=> 3-(4-Hydroxyphenyl)pyruvate + L-Glutamate (R00734, EC 2.6.1.1, 2.6.1.9). Catalysed by aspartate aminotransferase: HAP48_0008860, HAP48_0010245; histidinol-phosphate aminotransferase: hisC (HAP48_0010035), hisC (HAP48_0025605).
Prephenate => 3-(4-Hydroxyphenyl)pyruvate. Prephenate + NAD+ <=> 3-(4-Hydroxyphenyl)pyruvate + CO2 + NADH + H+ (R01728, EC 1.3.1.12). Catalysed by cyclohexadieny/prephenate dehydrogenase: HAP48_0010040.
